Trehalose biosynthesis in Paenarthrobacter aurescens TC1

Class: Glycan biosynthesis. Proteins placed by automatic annotation (unreviewed entries).

Member: trehalose-phosphatase (EC 3.1.3.12). Genes: otsB (AAur_0930, A1R3A9)
  alpha,alpha-trehalose 6-phosphate + H2O = alpha,alpha-trehalose + phosphate [RHEA:23420]
Other members. Genes: treZ (AAur_2895, A1R8P2)
